L-cysteine biosynthesis in Rhododendron simsii

Class: Amino-acid biosynthesis. Proteins placed by automatic annotation (unreviewed entries).

Other members. Genes: RHSIM_Rhsim10G0198900 (A0A834GA95), RHSIM_Rhsim04G0014100 (A0A834H117), RHSIM_Rhsim13G0142600 (A0A834L6U3), RHSIM_Rhsim08G0232100 (A0A834LH10)
